Selenocysteinyl-tRNA(Sec) biosynthesis in Mycobacteroides franklinii

Class: Aminoacyl-tRNA biosynthesis. Proteins placed by automatic annotation (unreviewed entries).

Sub-pathway: L-seryl-tRNA(Sec) from L-serine and tRNA(Sec)
Step 1 of 1: serine--tRNA ligase (EC 6.1.1.11). Genes: serS (CCUG63697_04425, A0A4R8QW37)
  tRNA(Sec) + L-serine + ATP = L-seryl-tRNA(Sec) + AMP + diphosphate + H(+) [RHEA:42580]
  tRNA(Ser) + L-serine + ATP = L-seryl-tRNA(Ser) + AMP + diphosphate + H(+) [RHEA:12292]
